Pyridoxal 5'-phosphate biosynthesis in Xylanimonas oleitrophica

Class: Cofactor biosynthesis. Proteins placed by automatic annotation (unreviewed entries).

Member: pyridoxal 5'-phosphate synthase (glutamine hydrolyzing) (EC 4.3.3.6). Genes: pdxS (DNL40_07225, A0A2W5WSS5)
  aldehydo-D-ribose 5-phosphate + D-glyceraldehyde 3-phosphate + L-glutamine = pyridoxal 5'-phosphate + L-glutamate + phosphate + 3 H2O + H(+) [RHEA:31507]
Member: pyridoxal 5'-phosphate synthase (glutamine hydrolyzing) (EC 4.3.3.6); glutaminase (EC 3.5.1.2). Genes: pdxT (DNL40_10110, A0A2W5YEA8)
  aldehydo-D-ribose 5-phosphate + D-glyceraldehyde 3-phosphate + L-glutamine = pyridoxal 5'-phosphate + L-glutamate + phosphate + 3 H2O + H(+) [RHEA:31507]
  L-glutamine + H2O = L-glutamate + NH4(+) [RHEA:15889]
